Protein translocation > nucleus > nucleocytoplasmic transport > nuclear pore complex (NPC) > outer ring > scaffold nucleoporin (ELYS)
Salvia bowleyana, MapMan bin assignment (PLAZA 5.0)

Identifier: 23.5.1.1.1.10
Parent bin: Protein translocation > nucleus > nucleocytoplasmic transport > nuclear pore complex (NPC) > outer ring

Genes assigned to this bin (1):
- SalBow6G6502
